Vitamin B6 metabolism - Mangrovibacillus cuniculi
KEGG pathway mcui00750
Organism: Mangrovibacillus cuniculi (Prokaryotes > Bacteria > Bacilli > Mangrovibacillus)
The steps and any description are KEGG's general ones. This genome's genes are matched to them by orthology.
Class: Metabolism > Metabolism of cofactors and vitamins

Reactions
  D-Ribose 5-phosphate + D-Glyceraldehyde 3-phosphate + L-Glutamine => Pyridoxal phosphate. D-Ribose 5-phosphate + D-Glyceraldehyde 3-phosphate + L-Glutamine <=> Pyridoxal phosphate + L-Glutamate + 3 H2O + Orthophosphate (R10089, EC 4.3.3.6). Catalysed by pyridoxal 5'-phosphate synthase pdxS subunit: pdxS (G8O30_13750); pyridoxal 5'-phosphate synthase pdxT subunit: pdxT (G8O30_13755).
  O-Phospho-4-hydroxy-L-threonine => 4-Hydroxy-L-threonine. O-Phospho-4-hydroxy-L-threonine + H2O <=> 4-Hydroxy-L-threonine + Orthophosphate (R05086, EC 4.2.3.1). Catalysed by threonine synthase: G8O30_05305.
  Pyridoxal => Pyridoxal phosphate. ATP + Pyridoxal <=> ADP + Pyridoxal phosphate (R00174, EC 2.7.1.35). Catalysed by pyridoxine kinase: pdxK (G8O30_12795).
  Pyridoxine => Pyridoxine phosphate. ATP + Pyridoxine <=> ADP + Pyridoxine phosphate (R01909, EC 2.7.1.35). Catalysed by pyridoxine kinase: pdxK.
  Pyridoxamine => Pyridoxamine phosphate. ATP + Pyridoxamine <=> ADP + Pyridoxamine phosphate (R02493, EC 2.7.1.35). Catalysed by pyridoxine kinase: pdxK.

Modules complete in this genome
  Pyridoxal phosphate biosynthesis, R5P + glyceraldehyde-3P + glutamine => pyridoxal-P (M00916)
